Solute transport > carrier-mediated transport > MFS superfamily > SP family > monosaccharide transporter (AZT)
Oryza sativa ssp. japonica, MapMan bin assignment (PLAZA 5.0)

Identifier: 24.2.2.1.4
Parent bin: Solute transport > carrier-mediated transport > MFS superfamily > SP family

Genes assigned to this bin (6):
LOC4328798, LOC4349251, LOC4350505, LOC9266772, LOC9267261, Os02g0832100
